Fatty acid reduction for biolumincescence in Aequorivita viscosa

Class: Lipid metabolism. Proteins placed by automatic annotation (unreviewed entries).

Member: long-chain-fatty-acyl-CoA reductase (EC 1.2.1.50). Genes: SAMN04487908_10610 (A0A1M6E9H2), SAMN04487908_1317 (A0A1M6N2Z1)
  a long-chain fatty aldehyde + NADP(+) + CoA = a long-chain fatty acyl-CoA + NADPH + H(+) [RHEA:15437]
